L-alanine degradation via dehydrogenase pathway in Planomicrobium soli

Class: Amino-acid degradation. Proteins placed by automatic annotation (unreviewed entries).

Sub-pathway: NH(3) and pyruvate from L-alanine
Step 1 of 1: alanine dehydrogenase (EC 1.4.1.1). Genes: B0H99_1302 (A0A2P8FNZ6)
  L-alanine + NAD(+) + H2O = pyruvate + NH4(+) + NADH + H(+) [RHEA:18405]
